Protein lipoylation via exogenous pathway in Hippolais icterina

Class: Protein modification. Proteins placed by automatic annotation (unreviewed entries).

Sub-pathway: protein N(6)-(lipoyl)lysine from lipoate
Step 2 of 2: lipoyl amidotransferase (EC 2.3.1.200). Genes: Lipt1 (HIPICT_R00682, A0A7L2M2H4)
  N(6)-[(R)-lipoyl]-L-lysyl-[glycine-cleavage complex H protein] + L-lysyl-[lipoyl-carrier protein] = L-lysyl-[glycine-cleavage complex H protein] + N(6)-[(R)-lipoyl]-L-lysyl-[lipoyl-carrier protein] [RHEA:16413]
  (R)-lipoyl-5'-AMP + L-lysyl-[lipoyl-carrier protein] = N(6)-[(R)-lipoyl]-L-lysyl-[lipoyl-carrier protein] + AMP + 2 H(+) [RHEA:20473]
